A KEGG organism pathway
Organism: Nonlabens ponticola (Prokaryotes > Bacteria > Bacteroidota > Nonlabens)
Genes are placed on KEGG's reference pathway by orthology. The organism may not use every step.
Only part of this genome's gene assignments is listed here.

Genes:
  htpG (EJ995_07445): molecular chaperone HtpG [K04079]

Name of this pathway: Protein processing in endoplasmic reticulum - Nonlabens ponticola
KEGG pathway noj04141
Class: Genetic Information Processing > Folding, sorting and degradation
